FoF1-type ATP synthase in Pullulanibacillus KACC 23026

Genome GCF_029094525.1 (Bacilli); 9 of 12 orthologous groups present.

- AtpA, FoF1-type ATP synthase, alpha subunit (COG0056; EC 7.1.2.2): PU629_RS01770 (WP_275282549.1, 503 aa)
- AtpD, FoF1-type ATP synthase, beta subunit (COG0055; EC 7.1.2.2): PU629_RS01780 (WP_275282551.1, 473 aa)
- AtpG, FoF1-type ATP synthase, gamma subunit (COG0224; EC 7.1.2.2): PU629_RS01775 (WP_275282550.1, 288 aa)
- AtpH, FoF1-type ATP synthase, delta subunit (COG0712; EC 7.1.2.2): PU629_RS01765 (WP_275282548.1, 179 aa)
- AtpC, FoF1-type ATP synthase, epsilon subunit (COG0355; EC 7.1.2.2): PU629_RS01785 (WP_275282552.1, 134 aa)
- AtpB, FoF1-type ATP synthase, membrane subunit a (COG0356; EC 7.1.2.2): PU629_RS01750 (WP_275282546.1, 247 aa)
- AtpF, FoF1-type ATP synthase, membrane subunit b or b' (COG0711; EC 7.1.2.2): PU629_RS01760 (WP_275282547.1, 162 aa)
- AtpE, FoF1-type ATP synthase, membrane subunit c/Archaeal/vacuolar-type H+-ATPase, subunit K (COG0636; EC 7.1.2.2): PU629_RS01755 (WP_275284334.1, 74 aa)
- AtpZ, FoF1-type ATP synthase AtpZ/Atp1/AtpQ subunit, putative Ca2+/Mg2+ transporter (COG5336; EC 7.1.2.2): PU629_RS01740 (WP_275282544.1, 76 aa)
Not found in this genome: AtpI (COG3312), Atp1 (COG5756), AtpR (COG5757)
